AMP biosynthesis via de novo pathway in Rubrobacter marinus

Class: Purine metabolism. Proteins placed by automatic annotation (unreviewed entries).

Sub-pathway: AMP from IMP
Step 1 of 2: adenylosuccinate synthase (EC 6.3.4.4). Genes: purA (GBA65_09080, A0A6G8PWS2)
  IMP + L-aspartate + GTP = N(6)-(1,2-dicarboxyethyl)-AMP + GDP + phosphate + 2 H(+) [RHEA:15753]
Step 2 of 2: adenylosuccinate lyase (EC 4.3.2.2). Genes: GBA65_09095 (A0A6G8PWS1)
  N(6)-(1,2-dicarboxyethyl)-AMP = fumarate + AMP [RHEA:16853]
  (2S)-2-[5-amino-1-(5-phospho-beta-D-ribosyl)imidazole-4-carboxamido]succinate = 5-amino-1-(5-phospho-beta-D-ribosyl)imidazole-4-carboxamide + fumarate [RHEA:23920]
